Adenosylcobalamin biosynthesis in Micromonospora arborensis

Class: Cofactor biosynthesis. Proteins placed by automatic annotation (unreviewed entries).

Sub-pathway: cob(II)yrinate a,c-diamide from precorrin-2 (aerobic route)
Step 9 of 10: hydrogenobyrinic acid a,c-diamide synthase (glutamine-hydrolyzing) (EC 6.3.5.9). Genes: cobB (C7C45_26550, A0A318NDD9)
  hydrogenobyrinate + 2 L-glutamine + 2 ATP + 2 H2O = hydrogenobyrinate a,c-diamide + 2 L-glutamate + 2 ADP + 2 phosphate + 2 H(+) [RHEA:12544]

Sub-pathway: cob(II)yrinate a,c-diamide from sirohydrochlorin (anaerobic route)
Step 6 of 10: cobalt-precorrin-5B (C(1))-methyltransferase (EC 2.1.1.195). Genes: cbiD (C7C45_26565, A0A318NH47)
  Co-precorrin-5B + S-adenosyl-L-methionine = Co-precorrin-6A + S-adenosyl-L-homocysteine [RHEA:26285]

Sub-pathway: adenosylcobalamin from cob(II)yrinate a,c-diamide
Step 2 of 7: corrinoid adenosyltransferase (EC 2.5.1.17). Genes: C7C45_00585 (A0A318NVH7)
  2 cob(II)alamin + reduced [electron-transfer flavoprotein] + 2 ATP = 2 adenosylcob(III)alamin + 2 triphosphate + oxidized [electron-transfer flavoprotein] + 3 H(+) [RHEA:28671]
  2 cob(II)yrinate a,c diamide + reduced [electron-transfer flavoprotein] + 2 ATP = 2 adenosylcob(III)yrinate a,c-diamide + 2 triphosphate + oxidized [electron-transfer flavoprotein] + 3 H(+) [RHEA:11528]
Step 5 of 7: adenosylcobinamide-phosphate guanylyltransferase (EC 2.7.7.62); adenosylcobinamide kinase (EC 2.7.1.156). Genes: C7C45_14500 (A0A318NQ25)
  adenosylcob(III)inamide phosphate + GTP + H(+) = adenosylcob(III)inamide-GDP + diphosphate [RHEA:22712]
  adenosylcob(III)inamide + GTP = adenosylcob(III)inamide phosphate + GDP + H(+) [RHEA:15765]
  adenosylcob(III)inamide + ATP = adenosylcob(III)inamide phosphate + ADP + H(+) [RHEA:15769]
Step 7 of 7: adenosylcobinamide-GDP ribazoletransferase (EC 2.7.8.26). Genes: cobS (C7C45_14505, A0A318P355)
  alpha-ribazole + adenosylcob(III)inamide-GDP = adenosylcob(III)alamin + GMP + H(+) [RHEA:16049]
  alpha-ribazole 5'-phosphate + adenosylcob(III)inamide-GDP = adenosylcob(III)alamin 5'-phosphate + GMP + H(+) [RHEA:23560]

Not placed at a step:
Other members. Genes: C7C45_26585 (A0A318NCW9), cobI (C7C45_26555, A0A318ND80), cobM (C7C45_26560, A0A318NGS5), C7C45_26570 (A0A318NGX7), cobJ (C7C45_26575, A0A318NVY9), cobQ (C7C45_00005, A0A318NWR6)
